succinate to plastoquinol oxidase in Minicystis rosea
Subsystem of Minicystis-rosea (paromita98/RECONSTRUCTION-OF-GENOME-SCALE-METABOLIC-MODEL), a genome-scale metabolic model of Minicystis rosea. It holds 6 reactions and 2 genes.

1. fumarate reductase, EC 1.3.5.1
   Fumarate + Menaquinol 8 → Succinate + Menaquinone 8  (cytosol)
   Genes: NZ_CP016211_1_10595290_10594667 or NZ_CP016211_1_7375714_7374044

2. fumarate reductase complex (i.e. FRD, involved in anaerobic respiration, repressed in aerobic respiration), EC 1.3.5.1
   Succinate + Ubiquinone-8 → Fumarate + Ubiquinol-8  (cytosol)
   Genes: NZ_CP016211_1_10595290_10594667 or NZ_CP016211_1_7375714_7374044

3. fumarate reductase, EC 1.3.5.1
   Fumarate + 2-Demethylmenaquinol 8 → Succinate + 2-Demethylmenaquinone 8  (cytosol)
   Genes: NZ_CP016211_1_10595290_10594667 or NZ_CP016211_1_7375714_7374044

4. Succinic dehydrogenase, EC 1.3.5.1
   Succinate + Ubiquinone-6 → Fumarate + Ubiquinol-6  (cytosol)
   Genes: NZ_CP016211_1_10595290_10594667 or NZ_CP016211_1_7375714_7374044

5. succinate dehydrogenase (menaquinol 7:0 proton), EC 1.3.5.1
   Fumarate [cytosol] + mql7 [extracellular space] ⇌ Succinate [cytosol] + Menaquinone 7 [extracellular space]
   Genes: NZ_CP016211_1_10595290_10594667 or NZ_CP016211_1_7375714_7374044

6. succinate dehydrogenase (methylmenaquinol 7: 0proton), EC 1.3.5.1
   Fumarate [cytosol] + methymenaquinol 7 [extracellular space] → Succinate [cytosol] + methylmenaquinone 7 [extracellular space]
   Genes: NZ_CP016211_1_10595290_10594667 or NZ_CP016211_1_7375714_7374044